Pyrimidine catabolism in Halomonas muralis DSM 14789
Subsystem of EMBL GEMs Halomonas muralis DSM 14789, a genome-scale metabolic model of Halomonas muralis DSM 14789. It holds 3 reactions and 2 genes.
The model file names no subsystems; reactions are grouped by the subsystem or pathway that their identifiers have in BiGG, VMH, KEGG or MetaCyc, so a group may be only a fragment of its pathway.

reaction | equation | compartment | EC | gene rule | PMID
Dihydropyrimidinase (5,6-dihydrouracil) | 5,6-dihydrouracil + H2O => H+ + N-Carbamoyl-beta-alanine | cytosol | 3.5.2.2 | - | -
B-ureidopropionase | 2 H+ + H2O + N-Carbamoyl-beta-alanine => Beta-Alanine + CO2 + Ammonium | cytosol | 3.5.1.6 | WP_089726617.1 | -
Dihydrouracil dehydrogenase (NADP) | 5,6-dihydrouracil + NADP+ <=> H+ + NADPH + Uracil | cytosol | 1.3.1.2 | WP_089730843.1 | -